EMBL GEMs Vibrio anguillarum 775: Lipopolysaccharide Biosynthesis / Recycling
Organism: Vibrio anguillarum 775
50 reactions and 27 genes.
The model file names no subsystems; reactions are grouped by the subsystem or pathway that their identifiers have in BiGG, VMH, KEGG or MetaCyc, so a group may be only a fragment of its pathway.

- D-Arabinose 5-phosphate + H2O + Phosphoenolpyruvate -> 3-Deoxy-D-manno-octulosonate 8-phosphate + Phosphate in the cytosol. 3-deoxy -D-manno-octulosonic -acid 8-phosphate synthase (EC 2.5.1.55), encoded by WP_029189766.1.
- H2O + 3-Deoxy-D-manno-octulosonate 8-phosphate -> 3-Deoxy-D-manno-2-octulosonate + Phosphate in the cytosol. 3-deoxy-manno-octulosonate-8-phosphatase (EC 3.1.3.45), encoded by WP_038149144.1.
- CTP + 3-Deoxy-D-manno-2-octulosonate -> CMP-3-deoxy-D-manno-octulosonate + Diphosphate in the cytosol. 3-deoxy-manno-octulosonate cytidylyltransferase (EC 2.7.7.38), encoded by WP_013856536.1.
- CMP-3-deoxy-D-manno-octulosonate + 2,3,2'3'-Tetrakis(beta-hydroxymyristoyl)-D-glucosaminyl-1,6-beta-D-glucosamine 1,4'-bisphosphate -> CMP + H+ + KDO-lipid IV(A) in the cytosol. 3-deoxy-D-manno-octulosonic acid transferase (EC 2.4.99.12), encoded by WP_013855738.1.
- CMP-3-deoxy-D-manno-octulosonate + KDO-lipid IV(A) -> CMP + H+ + KDO(2)-lipid IV(A) in the cytosol. 3-deoxy-D-manno-octulosonic acid transferase (EC 2.4.99.13), encoded by WP_013855738.1.
- Dodecanoyl-ACP (n-C12:0ACP) + KDO(2)-lipid IV(A) -> Acyl carrier protein + KDO(2)-lipid IV(A) with laurate in the cytosol. Endotoxin Synthesis (lauroyl transferase) (EC 2.3.1.241), encoded by WP_019281201.1.
- (R)-3-Hydroxytetradecanoyl-[acyl-carrier protein] + UDP-N-acetyl-D-glucosamine <-> Acyl carrier protein + UDP-3-O-(3-hydroxytetradecanoyl)-N-acetylglucosamine in the cytosol. UDP-N-acetylglucosamine acyltransferase (EC 2.3.1.129), encoded by lpxA [WP_010320113_1] or (lpxA [WP_010320113_1] and acpP [WP_014204679_1]).
- H2O + UDP-3-O-(3-hydroxytetradecanoyl)-N-acetylglucosamine -> Acetate + UDP-3-O-(3-hydroxytetradecanoyl)-D-glucosamine in the cytosol. UDP-3-O-acetylglucosamine deacetylase (EC 3.5.1.108), encoded by lpxC [WP_010317993_1].
- (R)-3-Hydroxytetradecanoyl-[acyl-carrier protein] + UDP-3-O-(3-hydroxytetradecanoyl)-D-glucosamine -> Acyl carrier protein + H+ + UDP-2,3-bis(3-hydroxytetradecanoyl)glucosamine in the cytosol. UDP-3-O-(3-hydroxymyristoyl)glucosamine acyltransferase (EC 2.3.1.191), encoded by WP_013856213.1 or WP_013868516.1.
- 2,3-Bis(3-hydroxytetradecanoyl)-beta-D-glucosaminyl 1-phosphate + UDP-2,3-bis(3-hydroxytetradecanoyl)glucosamine -> H+ + Lipid A Disaccharide + UDP in the cytosol. Lipid A disaccaride synthase (EC 2.4.1.182), encoded by WP_013856216.1.
- ATP + Lipid A Disaccharide -> ADP + H+ + 2,3,2'3'-Tetrakis(beta-hydroxymyristoyl)-D-glucosaminyl-1,6-beta-D-glucosamine 1,4'-bisphosphate in the cytosol. Tetraacyldisaccharide 4'kinase (EC 2.7.1.130), encoded by WP_013856534.1.
- H2O + UDP-2,3-bis(3-hydroxytetradecanoyl)glucosamine -> 2 H+ + 2,3-Bis(3-hydroxytetradecanoyl)-beta-D-glucosaminyl 1-phosphate + UMP in the cytosol. UDP-sugar hydrolase (EC 3.6.1.54), encoded by WP_029189767.1.
- KDO(2)-lipid IV(A) with laurate + Myristoyl-ACP (n-C14:0ACP) -> Acyl carrier protein + KDO(2)-lipid (A) in the cytosol. Endotoxin Synthesis (myristoyl transferase) (EC 2.3.1.243), encoded by WP_041945917.1.
- ADP-L-glycero-D-manno-heptose + KDO(2)-lipid (A) -> ADP + H+ + Heptosyl-kdo2-lipidA in the cytosol. Heptosyltransferase I (LPS core synthesis) (EC 2.4), no gene assigned.
- ADP-L-glycero-D-manno-heptose + Heptosyl-kdo2-lipidA -> ADP + H+ + Heptosyl-heptosyl-kdo2-lipidA in the cytosol. Heptosyltransferase II (LPS core synthesis) (EC 2), encoded by WP_013855732.1 or WP_013855741.1.
- Heptosyl-heptosyl-kdo2-lipidA + UDPglucose -> H+ + UDP + Glucosyl-heptosyl-heptosyl-kdo2-lipidA in the cytosol. Glucosyltransferase (LPS core synthesis) (glucosyl-(1->4Hep1)-heptosyl-(1->3)-heptosyl-(1->5)-kdo2-lipidA), encoded by WP_013855731.1.
- ADP-L-glycero-D-manno-heptose + Glucosyl-heptosyl-heptosyl-kdo2-lipidA -> ADP + H+ + Heptosyl-glucosyl-heptosyl-heptosyl-kdo2-lipidA in the cytosol. Heptosyltransferase (LPS core synthesis) (heptosyl-(1->3Hep2)-glucosyl-(1->4Hep1)-heptosyl-(1->3)-heptosyl-(1->5)-kdo2-lipidA), no gene assigned.
- ATP [cytosol] + H2O [cytosol] + Heptosyl-glucosyl-heptosyl-heptosyl-kdo2-lipidA [cytosol] -> ADP [cytosol] + H+ [cytosol] + Phosphate [cytosol] + Heptosyl-glucosyl-heptosyl-heptosyl-kdo2-lipidA [periplasm]. Geobacter metallireucens modelified lipid A transport via ABC system (periplasm), encoded by WP_013856635.1.
- Undecaprenyl phosphate-4-amino-4-deoxy-L-arabinose + Heptosyl-glucosyl-heptosyl-heptosyl-kdo2-lipidA -> Undecaprenyl phosphate + 4-Amino-4-deoxy-L-arabinose modified core oligosaccharide lipid A (G. metallireducens, variant 1) in the periplasm. 4-amino-4-deoxy-L-arabinotransferase (LPS lipid A modification, periplasmic face of membrane)), no gene assigned.
- ATP [cytosol] + H2O [cytosol] + 4-Amino-4-deoxy-L-arabinose modified core oligosaccharide lipid A (G. metallireducens, variant 1) [periplasm] -> ADP [cytosol] + H+ [cytosol] + Phosphate [cytosol] + 4-Amino-4-deoxy-L-arabinose modified core oligosaccharide lipid A (G. metallireducens, variant 1) [extracellular space]. G. metallireducens core lipid A transport via ABC system (periplasm to extracellular), no gene assigned.
- Undecaprenyl phosphate [periplasm] -> Undecaprenyl phosphate [cytosol]. Undecaprenyl phosphate transport (cytoplasm to periplasm), no gene assigned.
- ATP + Heptosyl-heptosyl-kdo2-lipidA -> ADP + H+ + Phospho-heptosyl-heptosyl-kdo2-lipidA in the cytosol. LPS heptose kinase I (LPS core synthesis), no gene assigned.
- ADP-L-glycero-D-manno-heptose + Phospho-heptosyl-heptosyl-kdo2-lipidA -> ADP + H+ + Heptosyl-phospho-heptosyl-heptosyl-kdo2-lipidA in the cytosol. Heptosyltransferase III (LPS core synthesis), encoded by WP_019281202.1.
- ATP + Heptosyl-phospho-heptosyl-heptosyl-kdo2-lipidA -> ADP + H+ + Phospho-heptosyl-phospho-heptosyl-heptosyl-kdo2-lipidA in the cytosol. LPS heptose kinase II (LPS core synthesis), no gene assigned.
- CMP-3-deoxy-D-manno-octulosonate + Phospho-heptosyl-phospho-heptosyl-heptosyl-kdo2-lipidA -> CMP + H+ + Kdo-phospho-heptosyl-phospho-heptosyl-heptosyl-kdo2-lipidA in the cytosol. 3-deoxy-D-manno-octulosonic acid transferase III (LPS core biosynthesis), no gene assigned.
- DTDP-L-rhamnose + Kdo-phospho-heptosyl-phospho-heptosyl-heptosyl-kdo2-lipidA -> DTDP + H+ + Inner core oligosaccharide lipid A (E coli) in the cytosol. Rhamnosyltransferase I (LPS core biosynthesis), no gene assigned.
- Inner core oligosaccharide lipid A (E coli) + UDPglucose -> Glucosyl-inner core oligosaccharide lipid A + H+ + UDP in the cytosol. Glucosyltransferase I (LPS core synthesis), no gene assigned.
- Glucosyl-inner core oligosaccharide lipid A + UDPglucose -> Galactosyl-glucosyl-inner core oligosaccharide lipid A + H+ + UDP in the cytosol. Galactosyltransferase I (LPS core synthesis), no gene assigned.
- Galactosyl-glucosyl-inner core oligosaccharide lipid A + UDPglucose -> Glucosyl-galactosyl-glucosyl-inner core oligosaccharide lipid A + H+ + UDP in the cytosol. Glucosyltransferase II (LPS core synthesis), no gene assigned.
- Glucosyl-galactosyl-glucosyl-inner core oligosaccharide lipid A + UDPglucose -> Glucosyl-glucosyl-galactosyl-glucosyl-inner core oligosaccharide lipid A + H+ + UDP in the cytosol. Glucosyltransferase III (LPS core synthesis), no gene assigned.
- ADP-L-glycero-D-manno-heptose + Glucosyl-glucosyl-galactosyl-glucosyl-inner core oligosaccharide lipid A -> ADP + Core oligosaccharide lipid A + H+ in the cytosol. Heptosyltransferase IV (LPS core synthesis) (EC 2.4.1.56), no gene assigned.
- ATP [cytosol] + Core oligosaccharide lipid A [cytosol] + H2O [cytosol] -> ADP [cytosol] + H+ [cytosol] + Phosphate [cytosol] + Core oligosaccharide lipid A [periplasm]. Core oligosaccharide lipid A transport via ABC system (periplasm), encoded by WP_013856533.1.
- Core oligosaccharide lipid A [periplasm] -> Core oligosaccharide lipid A [extracellular space]. Core oligosaccharide lipid A transport via vector (periplasm to extracellular), no gene assigned.
- ATP [cytosol] + H2O [cytosol] + KDO(2)-lipid (A) [cytosol] -> ADP [cytosol] + H+ [cytosol] + Phosphate [cytosol] + KDO(2)-lipid (A) [periplasm]. Lipid A transport via ABC system (periplasm), encoded by WP_013856533.1 or WP_013856635.1.
- KDO(2)-lipid (A) + Phosphatidylethanolamine (dihexadec-9enoyl, n-C16:1) -> 1,2-Diacyl-sn-glycerol (dihexadec-9-enoyl, n-C16:1) + Phosphoethanolamine KDO(2)-lipid (A) in the periplasm. Phosphoethanolamine transferase (c-C16:1), encoded by WP_013856456.1.
- Phosphoethanolamine KDO(2)-lipid (A) [periplasm] -> Phosphoethanolamine KDO(2)-lipid (A) [extracellular space]. Phosphoethanolamine lipid A transport via vector (periplasm to extracellular), no gene assigned.
- KDO(2)-lipid (A) + Phosphatidylethanolamine (dioctadec-11-enoyl, n-C18:1) -> 1,2-Diacyl-sn-glycerol (dioctadec-11-enoyl, n-C18:1) + Phosphoethanolamine KDO(2)-lipid (A) in the periplasm. Phosphoethanolamine transferase (c-C16:1), encoded by WP_013856456.1.
- Cis-hexadec-9-enoyl-[acyl-carrier protein] (n-C16:1) + KDO(2)-lipid IV(A) -> Acyl carrier protein + KDO(2)-lipid IV(A) with palmitoleoyl in the cytosol. Endotoxin Synthesis (palmitoleoyl ACP), no gene assigned.
- KDO(2)-lipid IV(A) with palmitoleoyl + Myristoyl-ACP (n-C14:0ACP) -> Acyl carrier protein + Cold adapted KDO(2)-lipid (A) in the cytosol. Endotoxin Synthesis (myristoyl transferase), encoded by WP_041945917.1.
- ATP [cytosol] + H2O [cytosol] + Cold adapted KDO(2)-lipid (A) [cytosol] -> ADP [cytosol] + H+ [cytosol] + Phosphate [cytosol] + Cold adapted KDO(2)-lipid (A) [periplasm]. Lipid (cold) A transport via ABC system (periplasm), encoded by WP_013856533.1.
- ATP [cytosol] + H2O [cytosol] + Cold adapted KDO(2)-lipid (A) [periplasm] -> ADP [cytosol] + H+ [cytosol] + Phosphate [cytosol] + Cold adapted KDO(2)-lipid (A) [extracellular space]. Cold lipid A transport via ABC system (periplasm to extracellular), no gene assigned.
- Cold adapted KDO(2)-lipid (A) [periplasm] -> Cold adapted KDO(2)-lipid (A) [extracellular space]. Cold lipid A transport via vector (periplasm to extracellular), no gene assigned.
- Sedoheptulose 7-phosphate -> D-Glycero-D-manno-heptose 7-phosphate in the cytosol. Sedoheptulose 7-phosphate isomerase (EC 5.3.1.28), encoded by DD616_RS07550 [WP_010318025_1] or lpcA [WP_010320095_1] or WP_013855695.1.
- ATP + D-Glycero-D-manno-heptose 7-phosphate -> ADP + D-Glycero-D-manno-heptose 1,7-bisphosphate + H+ in the cytosol. D-glycero-D-manno-heptose 7-phosphate kinase, encoded by WP_013856054.1.
- D-Glycero-D-manno-heptose 1,7-bisphosphate + H2O -> D-Glycero-D-manno-heptose 1-phosphate + Phosphate in the cytosol. D-glycero-D-manno-heptose 1,7-bisphosphate phosphatase, encoded by gmhB [WP_013857382_1].
- ATP + D-Glycero-D-manno-heptose 1-phosphate + H+ -> ADP-D-glycero-D-manno-heptose + Diphosphate in the cytosol. D-glycero-D-manno-hepose 1-phosphate adenyltransferase (EC 2.7.7.70), encoded by WP_013856054.1.
- ADP-D-glycero-D-manno-heptose -> ADP-L-glycero-D-manno-heptose in the cytosol. ADP-D-glycero-D-manno-heptose epimerase (EC 5.1.3.20), encoded by WP_013855744.1.
- NAD+ + UDP-D-glucuronate -> CO2 + NADH + UDP-4-keto-pyranose in the cytosol. UDP-glucuronate C-4'' decarboxylase (EC 1.1.1.305), no gene assigned.
- L-Glutamate + UDP-4-keto-pyranose <-> 2-Oxoglutarate + Uridine 5''-diphospho-{beta}-4-deoxy-4-amino-L-arabinose in the cytosol. UDP-4''-ketopentose:UDP-4-amino-4-deoxy-L-arabinose aminotransferase (EC 2.6.1.87), no gene assigned.
- Undecaprenyl phosphate-4-amino-4-deoxy-L-arabinose [cytosol] -> Undecaprenyl phosphate-4-amino-4-deoxy-L-arabinose [periplasm]. Transport (cytoplasm to periplasm), no gene assigned.